Mureine biosynthesis in Anaerococcus prevotii DSM 20548

Genome GCF_000024105.1 (Tissierellia); 11 of 11 orthologous groups present.

- MurA, UDP-N-acetylglucosamine enolpyruvyl transferase (COG0766; EC 2.5.1.7): APRE_RS03915 (WP_172540105.1, 425 aa)
- MurB, UDP-N-acetylmuramate dehydrogenase (COG0812; 1.3.1.98): APRE_RS03500 (WP_015777620.1, 300 aa)
- MurC, UDP-N-acetylmuramate-alanine ligase (COG0773; EC 6.3.2.8): APRE_RS04970 (WP_015777904.1, 462 aa)
- MurD, UDP-N-acetylmuramoylalanine-D-glutamate ligase (COG0771; EC 6.3.2.9): APRE_RS06125 (WP_015778127.1, 439 aa)
- MurE, UDP-N-acetylmuramyl tripeptide synthase (COG0769; EC 6.3.2.13): APRE_RS05030 (WP_015777916.1, 443 aa), APRE_RS07730 (WP_115597374.1, 483 aa)
- MurF, UDP-N-acetylmuramyl pentapeptide synthase (COG0770; EC 6.3.2.10): APRE_RS02320 (WP_015777395.1, 460 aa)
- Rfe, UDP-N-acetylmuramyl pentapeptide phosphotransferase/UDP-N-acetylglucosamine-1-phosphate transferase (COG0472; EC 2.7.8.13): APRE_RS06130 (WP_041449707.1, 317 aa)
- MurG, UDP-N-acetylglucosamine:LPS N-acetylglucosamine transferase (COG0707; EC 2.4.1.227): APRE_RS06120 (WP_015778126.1, 363 aa)
- MurI, Glutamate racemase (COG0796; EC 5.1.1.3): APRE_RS02605 (WP_015777450.1, 250 aa)
- DdlA, D-alanine-D-alanine ligase (COG1181; EC 6.3.2.4): APRE_RS02325 (WP_015777396.1, 345 aa)
- Alr, Alanine racemase (COG0787; EC 5.1.1.1): APRE_RS04980 (WP_015777906.1, 373 aa)
